MapMan bin: Cytoskeleton organisation > microtubular network > microtubule Tubulin heterodimer formation > Augmin gamma-Tubulin Ring Complex recruiting complex > component AUG7
Species: Physcomitrium patens
Database: MapMan bin assignment (PLAZA 5.0)
Identifier: 20.1.2.2.7
Parent bin: Cytoskeleton organisation > microtubular network > microtubule Tubulin heterodimer formation > Augmin gamma-Tubulin Ring Complex recruiting complex

Genes assigned to this bin (1):
- LOC112273910 (AUGMIN subunit 7)
